Organism: Allopontixanthobacter sediminis. Proteins placed by automatic annotation (unreviewed entries).

Member: phosphogluconate dehydratase (EC 4.2.1.12). Genes: edd (GRI65_11420, A0A845B3W7)
  6-phospho-D-gluconate = 2-dehydro-3-deoxy-6-phospho-D-gluconate + H2O [RHEA:17277]

Pathway: Entner-Doudoroff pathway (carbohydrate metabolism) in Allopontixanthobacter sediminis.
